Pathway: Biotin metabolism - Paenibacillus naphthalenovorans
KEGG pathway pnp00780
Organism: Paenibacillus naphthalenovorans (Prokaryotes > Bacteria > Bacilli > Paenibacillus)
Derived from the reference map by orthology, which does not show that the pathway is active here.
Class: Metabolism > Metabolism of cofactors and vitamins

## Pimeloyl-ACP biosynthesis, BioC-BioH pathway, malonyl-ACP => pimeloyl-ACP (module M00572, complete in this genome)
Step 1: Malonyl-[acyl-carrier protein] => Malonyl-[acp] methyl ester. S-Adenosyl-L-methionine + Malonyl-[acyl-carrier protein] <=> S-Adenosyl-L-homocysteine + Malonyl-[acp] methyl ester (R09543, EC 2.1.1.197). Catalysed by malonyl-CoA O-methyltransferase: IJ22_38710.
Step 2: Malonyl-[acp] methyl ester => 3-Ketoglutaryl-[acp] methyl ester. Malonyl-[acp] methyl ester + Malonyl-[acyl-carrier protein] <=> 3-Ketoglutaryl-[acp] methyl ester + CO2 + Acyl-carrier protein (R10115, EC 2.3.1.179). Catalysed by 3-oxoacyl-[acyl-carrier-protein] synthase II: IJ22_12180.
Step 3: 3-Ketoglutaryl-[acp] methyl ester => 3-Hydroxyglutaryl-[acp] methyl ester. 3-Ketoglutaryl-[acp] methyl ester + NADPH + H+ <=> 3-Hydroxyglutaryl-[acp] methyl ester + NADP+ (R10116, EC 1.1.1.100). Catalysed by 3-oxoacyl-[acyl-carrier protein] reductase: IJ22_03030, IJ22_07830, IJ22_07960, IJ22_07970, IJ22_11160, IJ22_11560, IJ22_12160, IJ22_13250, IJ22_14130, IJ22_22270, IJ22_26920, IJ22_31960, IJ22_35320, IJ22_36260, IJ22_43640.
Step 4: 3-Hydroxyglutaryl-[acp] methyl ester => Enoylglutaryl-[acp] methyl ester. 3-Hydroxyglutaryl-[acp] methyl ester <=> Enoylglutaryl-[acp] methyl ester + H2O (R10117, EC 4.2.1.59). Catalysed by 3-hydroxyacyl-[acyl-carrier-protein] dehydratase: IJ22_42070.
Step 5: Enoylglutaryl-[acp] methyl ester => Glutaryl-[acp] methyl ester. Enoylglutaryl-[acp] methyl ester + NADPH + H+ <=> Glutaryl-[acp] methyl ester + NADP+ (R10118, EC 1.3.1.10). Catalysed by enoyl-[acyl-carrier protein] reductase I: IJ22_39000.
Step 6: Glutaryl-[acp] methyl ester => 3-Ketopimeloyl-[acp] methyl ester. Glutaryl-[acp] methyl ester + Malonyl-[acyl-carrier protein] <=> 3-Ketopimeloyl-[acp] methyl ester + CO2 + Acyl-carrier protein (R10119, EC 2.3.1.179). Catalysed by 3-oxoacyl-[acyl-carrier-protein] synthase II: IJ22_12180.
Step 7: 3-Ketopimeloyl-[acp] methyl ester => 3-Hydroxypimeloyl-[acp] methyl ester. 3-Ketopimeloyl-[acp] methyl ester + NADPH + H+ <=> 3-Hydroxypimeloyl-[acp] methyl ester + NADP+ (R10120, EC 1.1.1.100). Catalysed by 3-oxoacyl-[acyl-carrier protein] reductase: IJ22_03030, IJ22_07830, IJ22_07960, IJ22_07970, IJ22_11160, IJ22_11560, IJ22_12160, IJ22_13250, IJ22_14130, IJ22_22270, IJ22_26920, IJ22_31960, IJ22_35320, IJ22_36260, IJ22_43640.
Step 8: 3-Hydroxypimeloyl-[acp] methyl ester => Enoylpimeloyl-[acp] methyl ester. 3-Hydroxypimeloyl-[acp] methyl ester <=> Enoylpimeloyl-[acp] methyl ester + H2O (R10121, EC 4.2.1.59). Catalysed by 3-hydroxyacyl-[acyl-carrier-protein] dehydratase: IJ22_42070.
Step 9: Enoylpimeloyl-[acp] methyl ester => Pimeloyl-[acyl-carrier protein] methyl ester. Enoylpimeloyl-[acp] methyl ester + NADPH + H+ <=> Pimeloyl-[acyl-carrier protein] methyl ester + NADP+ (R10122, EC 1.3.1.10). Catalysed by enoyl-[acyl-carrier protein] reductase I: IJ22_39000.
Step 10: Pimeloyl-[acyl-carrier protein] methyl ester => Pimeloyl-[acyl-carrier protein]. Pimeloyl-[acyl-carrier protein] methyl ester + H2O <=> Pimeloyl-[acyl-carrier protein] + Methanol (R09725, EC 3.1.1.85). Catalysed by pimeloyl-[acyl-carrier protein] methyl ester esterase: IJ22_38720.

## Biotin biosynthesis, pimeloyl-ACP/CoA => biotin (module M00123, complete in this genome)
Step 1: Pimeloyl-[acyl-carrier protein] => 8-Amino-7-oxononanoate. Pimeloyl-[acyl-carrier protein] + L-Alanine <=> 8-Amino-7-oxononanoate + Acyl-carrier protein + CO2 (R10124, EC 2.3.1.47). Catalysed by 8-amino-7-oxononanoate synthase: IJ22_38730.
Step 2: New starting compound: Pimeloyl-CoA => 8-Amino-7-oxononanoate. Pimeloyl-CoA + L-Alanine <=> 8-Amino-7-oxononanoate + CoA + CO2 (R03210, EC 2.3.1.47). Catalysed by 8-amino-7-oxononanoate synthase: IJ22_38730.
Step 3: 8-Amino-7-oxononanoate => 7,8-Diaminononanoate. S-Adenosyl-L-methionine + 8-Amino-7-oxononanoate <=> S-Adenosyl-4-methylthio-2-oxobutanoate + 7,8-Diaminononanoate (R03231, EC 2.6.1.62). Catalysed by adenosylmethionine---8-amino-7-oxononanoate aminotransferase: IJ22_39240.
Step 4: 7,8-Diaminononanoate => Dethiobiotin. ATP + 7,8-Diaminononanoate + CO2 <=> ADP + Orthophosphate + Dethiobiotin (R03182, EC 6.3.3.3). Catalysed by dethiobiotin synthetase: IJ22_38750.
Step 5: Dethiobiotin => Biotin. Dethiobiotin + Sulfur donor + 2 S-Adenosyl-L-methionine + 2 e- + 2 H+ <=> Biotin + 2 L-Methionine + 2 5'-Deoxyadenosine (R01078, EC 2.8.1.6). Catalysed by biotin synthase: IJ22_38740.

## Further reactions
  8-Amino-7-(carboxyamino)nonanoate => Dethiobiotin. 8-Amino-7-(carboxyamino)nonanoate + ATP <=> Dethiobiotin + ADP + Orthophosphate (R12934, EC 6.3.3.3). Catalysed by dethiobiotin synthetase: IJ22_38750.
  Biotin => Biotinyl-5'-AMP. ATP + Biotin <=> Diphosphate + Biotinyl-5'-AMP (R01074, EC 6.3.4.15). Catalysed by BirA family transcriptional regulator, biotin operon repressor / biotin---[acetyl-CoA-carboxylase] ligase: IJ22_22650.
  Biotinyl-5'-AMP => Holo-[carboxylase]. Biotinyl-5'-AMP + Apo-[carboxylase] <=> AMP + Holo-[carboxylase] (R05145, EC 6.3.4.15). Catalysed by BirA family transcriptional regulator, biotin operon repressor / biotin---[acetyl-CoA-carboxylase] ligase: IJ22_22650.

## Modules complete in this genome
  Biotin biosynthesis, pimeloyl-ACP/CoA => biotin (M00123)
  Pimeloyl-ACP biosynthesis, BioC-BioH pathway, malonyl-ACP => pimeloyl-ACP (M00572)
